Xylene degradation - Skermanella rosea
KEGG pathway sroe00622
Organism: Skermanella rosea (Prokaryotes > Bacteria > Alphaproteobacteria > Skermanella)
Derived from the reference map by orthology, which does not show that the pathway is active here.
Class: Metabolism > Xenobiotics biodegradation and metabolism

[Benzoate degradation, benzoate => catechol / methylbenzoate => methylcatechol (module M00551, complete in this genome)]
1) Benzoate => (1R,6S)-1,6-Dihydroxycyclohexa-2,4-diene-1-carboxylate. Benzoate + NADH + H+ + Oxygen <=> (1R,6S)-1,6-Dihydroxycyclohexa-2,4-diene-1-carboxylate + NAD+ (R05621, EC 1.14.12.10). Catalysed by benzoate/toluate 1,2-dioxygenase subunit alpha: benA (JL101_026005); benzoate/toluate 1,2-dioxygenase subunit beta: benB (JL101_026010); benzoate/toluate 1,2-dioxygenase reductase component: JL101_026015.
2) (1R,6S)-1,6-Dihydroxycyclohexa-2,4-diene-1-carboxylate => Catechol. (1R,6S)-1,6-Dihydroxycyclohexa-2,4-diene-1-carboxylate + NAD+ <=> Catechol + NADH + CO2 + H+ (R00813, EC 1.3.1.25). Catalysed by dihydroxycyclohexadiene carboxylate dehydrogenase: JL101_026020.
3) New starting compound: Toluate => cis-1,2-Dihydroxy-4-methylcyclohexa-3,5-diene-1-carboxylate. Toluate + Oxygen + NADH + H+ <=> cis-1,2-Dihydroxy-4-methylcyclohexa-3,5-diene-1-carboxylate + NAD+ (R05290, EC 1.14.12.-). Catalysed by benzoate/toluate 1,2-dioxygenase subunit alpha: benA; benzoate/toluate 1,2-dioxygenase subunit beta: benB; benzoate/toluate 1,2-dioxygenase reductase component: JL101_026015.
4) cis-1,2-Dihydroxy-4-methylcyclohexa-3,5-diene-1-carboxylate => 4-Methylcatechol. cis-1,2-Dihydroxy-4-methylcyclohexa-3,5-diene-1-carboxylate + NAD+ <=> 4-Methylcatechol + CO2 + NADH + H+ (R05292, EC 1.3.1.67). Catalysed by dihydroxycyclohexadiene carboxylate dehydrogenase: JL101_026020.
5) New starting compound: o-Toluate => 1,2-Dihydroxy-6-methylcyclohexa-3,5-dienecarboxylate. o-Toluate + Oxygen + NADH + H+ <=> 1,2-Dihydroxy-6-methylcyclohexa-3,5-dienecarboxylate + NAD+ (R05428, EC 1.14.12.-). Catalysed by benzoate/toluate 1,2-dioxygenase subunit alpha: benA; benzoate/toluate 1,2-dioxygenase subunit beta: benB; benzoate/toluate 1,2-dioxygenase reductase component: JL101_026015.
6) 1,2-Dihydroxy-6-methylcyclohexa-3,5-dienecarboxylate => 2,3-Dihydroxytoluene. 1,2-Dihydroxy-6-methylcyclohexa-3,5-dienecarboxylate + NAD+ <=> 2,3-Dihydroxytoluene + NADH + CO2 + H+ (R05314, EC 1.3.1.68). Catalysed by dihydroxycyclohexadiene carboxylate dehydrogenase: JL101_026020.
7) New starting compound: m-Methylbenzoate => 1,6-Dihydroxy-5-methylcyclohexa-2,4-dienecarboxylate. m-Methylbenzoate + NADH + Oxygen + H+ <=> 1,6-Dihydroxy-5-methylcyclohexa-2,4-dienecarboxylate + NAD+ (R05665, EC 1.14.12.-). Catalysed by benzoate/toluate 1,2-dioxygenase subunit alpha: benA; benzoate/toluate 1,2-dioxygenase subunit beta: benB; benzoate/toluate 1,2-dioxygenase reductase component: JL101_026015.
8) 1,6-Dihydroxy-5-methylcyclohexa-2,4-dienecarboxylate => 2,3-Dihydroxytoluene. 1,6-Dihydroxy-5-methylcyclohexa-2,4-dienecarboxylate + NAD+ <=> 2,3-Dihydroxytoluene + CO2 + NADH + H+ (R05309, EC 1.3.1.-). Catalysed by dihydroxycyclohexadiene carboxylate dehydrogenase: JL101_026020.

[Further reactions]
* Toluate => cis-1,2-Dihydroxy-4-methylcyclohexa-3,5-diene-1-carboxylate. Toluate + Oxygen + NADPH + H+ <=> cis-1,2-Dihydroxy-4-methylcyclohexa-3,5-diene-1-carboxylate + NADP+ (R05291, EC 1.14.12.-). Catalysed by benzoate/toluate 1,2-dioxygenase subunit alpha: benA; benzoate/toluate 1,2-dioxygenase subunit beta: benB; benzoate/toluate 1,2-dioxygenase reductase component: JL101_026015.
* cis-1,2-Dihydroxy-4-methylcyclohexa-3,5-diene-1-carboxylate => 4-Methylcatechol. cis-1,2-Dihydroxy-4-methylcyclohexa-3,5-diene-1-carboxylate + NADP+ <=> 4-Methylcatechol + CO2 + NADPH + H+ (R05293, EC 1.3.1.67). Catalysed by dihydroxycyclohexadiene carboxylate dehydrogenase: JL101_026020.

[Modules complete in this genome]
* Benzoate degradation, benzoate => catechol / methylbenzoate => methylcatechol (M00551)
